retinol biosynthesis in Globisporangium ultimum
Subsystem of 16bestgem Pythium ultimum, a genome-scale metabolic model of Globisporangium ultimum. It holds 3 reactions and 6 genes.

1. all-trans retinyl-ester hydrolase
   an all-trans-retinyl ester + H2O → all-trans-retinol + a fatty acid + H+  (cytosol)
   Genes: (PYU1_T003515) or (PYU1_T003153 and PYU1_T003154)

2. retinol: NADP+ oxidoreductase
   all-trans-retinol + NADP+ ⇌ NADPH + all-trans-retinal + H+  (cytosol)
   Genes: PYU1_T001173

3. RXN-12579
   a dietary all-trans-retinyl ester + H2O → all-trans-retinol + a fatty acid + H+  (cytosol)
   Genes: (PYU1_T005399) or (PYU1_T001060)